Purine metabolism in Bipolaris sorokiniana
Subsystem of Bipolaris_sorokiniana_carvefungi (JorgeAEP/JorgeEspejel_MasterThesis), a genome-scale metabolic model of Bipolaris sorokiniana. It holds 62 reactions and 38 genes.
The model file names no subsystems; reactions are grouped by the subsystem or pathway that their identifiers have in BiGG, VMH, KEGG or MetaCyc, so a group may be only a fragment of its pathway.

- L-glutamine zwitterion + H2O + 5-O-phosphonato-alpha-D-ribofuranosyl diphosphate(5-) => L-glutamate + diphosphate(3-) + 5-phospho-beta-D-ribosylaminium(1-) in the cytosol. 5-phosphoribosylamine:diphosphate phospho-D-ribosyltransferase (glutamate-amidating) (2.4.2.14), encoded by XP_007694622.1.
- ATP(4-) + H+ + sulfate <=> 5'-adenylyl sulfate(2-) + diphosphate(3-) in the cytosol. ATP:sulfate adenylyltransferase (2.7.7.4), encoded by XP_007698539.1.
- 5'-adenylyl sulfate(2-) + ATP(4-) => ADP(3-) + H+ + 3'-phosphonato-5'-adenylyl sulfate(4-) in the cytosol. ATP:adenylylsulfate 3'-phosphotransferase (2.7.1.25), encoded by XP_007702610.1.
- ADP(3-) + reduced thioredoxin => dADP(3-) + H2O + oxidized thioredoxin in the cytosol. 2'-Deoxyadenosine 5'-diphosphate:oxidized-thioredoxin 2'-oxidoreductase (1.17.4.1), encoded by XP_007695503.1.
- dADP(3-) + H+ + phosphonatoenolpyruvate => dATP(4-) + pyruvate in the cytosol. dATP:pyruvate 2-O-phosphotransferase (2.7.1.40), encoded by XP_007698840.1.
- ATP(4-) + dADP(3-) <=> ADP(3-) + dATP(4-) in the cytosol. ATP:dADP phosphotransferase (2.7.4.6), encoded by XP_007696433.1.
- adenosine + ATP(4-) <=> ADP(3-) + AMP(2-) + H+ in the cytosol. ATP:adenosine 5'-phosphotransferase (2.7.1.20|2.7.1.74), encoded by XP_007705608.1.
- ADP(3-) [cytosol] + ATP(4-) [mitochondrion] + H+ [mitochondrion] => ADP(3-) [mitochondrion] + ATP(4-) [cytosol] + H+ [mitochondrion]. ATP:ADP phosphotransferase (2.7.4.6), encoded by XP_007696433.1.
- AMP(2-) + ATP(4-) => 2 ADP(3-) in the cytosol. ATP:AMP phosphotransferase (2.7.4.3), encoded by XP_007705112.1.
- ATP(4-) + GDP(3-) <=> ADP(3-) + GTP(4-) in the cytosol. ATP:GDP phosphotransferase (2.7.4.6), encoded by XP_007696433.1.
- ATP(4-) + dGDP(3-) <=> ADP(3-) + dGTP(4-) in the cytosol. ATP:dGDP phosphotransferase (2.7.4.6), encoded by XP_007696433.1.
- ATP(4-) + IDP(3-) <=> ADP(3-) + ITP(4-) in the cytosol. ATP:IDP phosphotransferase (2.7.4.6), encoded by XP_007696433.1.
- ADP(3-) + H2O => AMP(2-) + H+ + phosphate in the cytosol. ADP phosphohydrolase (3.6.1.5), encoded by XP_007695051.1.
- AMP(2-) + H+ + H2O => ammonium + IMP(2-) in the cytosol. AMP aminohydrolase (3.5.4.6|3.5.4.17), encoded by XP_007701414.1.
- H2O + IMP(2-) + NAD(1-) => H+ + NADH(2-) + 5'-xanthylate(2-) in the cytosol. IMP:NAD+ oxidoreductase (1.1.1.205), encoded by XP_007694212.1.
- H2O + 5'-xanthylate(2-) => phosphate + xanthosine in the cytosol. xanthosine 5'-phosphate phosphohydrolase (3.1.3.5), encoded by XP_007695691.1.
- ATP(4-) + ammonium + 5'-xanthylate(2-) => AMP(2-) + GMP(2-) + 2 H+ + diphosphate(3-) in the cytosol. Xanthosine-5'-phosphate:ammonia ligase (AMP-forming) (6.3.5.2), encoded by XP_007694900.1.
- N(6)-(1,2-dicarboxylatoethyl)-AMP(4-) <=> AMP(2-) + fumarate(2-) in the cytosol. N6-(1.2-dicarboxyethyl)AMP AMP-lyase (fumarate-forming) (4.3.2.2), encoded by XP_007695669.1.
- (S)-2-[5-Amino-1-(5-phospho-D-ribosyl)imidazole-4-carboxamido]succinate <=> 5-amino-1-(5-phospho-D-ribosyl)imidazole-4-carboxamide(2-) + fumarate(2-) in the cytosol. 1-(5'-Phosphoribosyl)-5-amino-4-(N-succinocarboxamide)-imidazole AMP-lyase (4.3.2.2), encoded by XP_007695669.1.
- 10-formyltetrahydrofolate(2-) + 5-amino-1-(5-phospho-D-ribosyl)imidazole-4-carboxamide(2-) <=> 5-formamido-1-(5-phospho-D-ribosyl)imidazole-4-carboxamide(2-) + (6S)-5,6,7,8-tetrahydrofolate in the cytosol. 10-Formyltetrahydrofolate:5'-phosphoribosyl-5-amino-4-imidazolecarboxamide formyltransferase (2.1.2.3), encoded by XP_007705114.1.
- 5-formamido-1-(5-phospho-D-ribosyl)imidazole-4-carboxamide(2-) <=> H2O + IMP(2-) in the cytosol. IMP 1,2-hydrolase (decyclizing) (2.1.2.3|3.5.4.10), encoded by XP_007705114.1.
- H2O + IMP(2-) => inosine + phosphate in the cytosol. inosine 5'-monophosphate phosphohydrolase (3.1.3.5) (EC 3.1.3.99), encoded by XP_007703233.1.
- H2O + inosine => hypoxanthine + D-ribose in the cytosol. Inosine ribohydrolase (3.2.2.2)_1_1_1_1_1_0_0_0_0_0_0_0_0_0_0_0_0_0_0_0_0_0_0_0_0, no gene assigned.
- H2O + hypoxanthine + dioxygen => hydrogen peroxide + 9H-xanthine in the cytosol. Hypoxanthine:oxygen oxidoreductase (1.17.3.2), encoded by XP_007701174.1.
- H2O + NAD(1-) + 9H-xanthine => 3 H+ + NADH(2-) + Urate C5H4N4O3 in the cytosol. xanthine:NAD+ oxidoreductase (1.17.1.4), encoded by XP_007701174.1.
- H2O + dioxygen + 9H-xanthine => hydrogen peroxide + Urate C5H4N4O3 + 2 H+ in the cytosol. Xanthine:oxygen oxidoreductase (1.17.3.2), encoded by XP_007701174.1.
- hypoxanthine + 5-O-phosphonato-alpha-D-ribofuranosyl diphosphate(5-) => IMP(2-) + diphosphate(3-) in the cytosol. IMP:diphosphate phospho-D-ribosyltransferase (2.4.2.8), encoded by XP_007703302.1.
- L-aspartate + GTP(4-) + IMP(2-) => N(6)-(1,2-dicarboxylatoethyl)-AMP(4-) + GDP(3-) + 2 H+ + phosphate in the cytosol. IMP:L-aspartate ligase (GDP-forming) (6.3.4.4), encoded by XP_007696399.1.
- GDP(3-) + reduced thioredoxin => dGDP(3-) + H2O + oxidized thioredoxin in the cytosol. 2'-Deoxyguanosine 5'-diphosphate:oxidized-thioredoxin 2'-oxidoreductase (1.17.4.1), encoded by XP_007695503.1.
- dGDP(3-) + H+ + phosphonatoenolpyruvate => dGTP(4-) + pyruvate in the cytosol. dGTP:pyruvate 2-O-phosphotransferase (2.7.1.40), encoded by XP_007698840.1.
- dGDP(3-) + H2O => dGMP(2-) + H+ + phosphate in the cytosol. GDP phosphohydrolase (3.6.1.5|3.6.1.6|3.6.1.42), encoded by XP_007695051.1.
- ATP(4-) + dGMP(2-) => ADP(3-) + dGDP(3-) in the cytosol. ATP:dGMP phosphotransferase (2.7.4.8|2.7.4.12), encoded by XP_007696022.1.
- GDP(3-) + H+ + phosphonatoenolpyruvate => GTP(4-) + pyruvate in the cytosol. GTP:pyruvate 2-O-phosphotransferase (2.7.1.40), encoded by XP_007698840.1.
- H2O + IMP(2-) => hypoxanthine + aldehydo-D-ribose 5-phosphate(2-) in the cytosol. 5'-Inosinate phosphoribohydrolase (3.2.2.12)_0_0_0_0_0_1_1_1_1_1_1_1_1_1_1_1_1_1_1_1_0_0_0_0_0, no gene assigned.
- ATP(4-) + GMP(2-) => ADP(3-) + GDP(3-) in the cytosol. ATP:GMP phosphotransferase (2.7.4.8), encoded by XP_007696022.1.
- ATP(4-) + L-glutamine zwitterion + H2O + 5'-xanthylate(2-) => AMP(2-) + L-glutamate + GMP(2-) + 2 H+ + diphosphate(3-) in the cytosol. Xanthosine-5'-phosphate:L-glutamine amido-ligase (AMP-forming) (6.3.5.2), encoded by XP_007694900.1.
- H2O + ITP(4-) => H+ + IDP(3-) + phosphate in the cytosol. ITP phosphohydrolase (3.6.1.5), encoded by XP_007695051.1.
- ATP(4-) + dAMP(2-) => ADP(3-) + dADP(3-) in the cytosol. ATP:dAMP phosphotransferase (2.7.4.3|2.7.4.11), encoded by XP_007705112.1.
- 5'-adenylyl sulfate(2-) + ATP(4-) => P(1),P(4)-bis(5'-adenosyl) tetraphosphate(4-) + sulfate in the cytosol. APS:ATP adenylyltransferase (2.7.7.53), encoded by XP_007698780.1.
- P(1),P(4)-bis(5'-adenosyl) tetraphosphate(4-) + phosphate => ADP(3-) + ATP(4-) + H+ in the cytosol. ADP:ATP adenylyltransferase (2.7.7.53), encoded by XP_007698780.1.
- 5-amino-1-(5-phosphonato-D-ribosyl)imidazol-3-ium + ATP(4-) + CO2 + H2O => 5-amino-1-(5-phosphonato-D-ribosyl)imidazolium-4-carboxylate(2-) + ADP(3-) + 2 H+ + phosphate in the cytosol. 1-(5-phospho-D-ribosyl)-5-amino-4-imidazolecarboxylate carboxy-lyase (4.1.1.21), encoded by XP_007700371.1.
- 5-amino-1-(5-phosphonato-D-ribosyl)imidazol-3-ium + CO2 <=> 5-amino-1-(5-phosphonato-D-ribosyl)imidazolium-4-carboxylate(2-) + H+ in the cytosol. phosphoribosylaminoimidazole carboxylase (4.1.1.21), encoded by XP_007700371.1.
- 5-amino-1-(5-phosphonato-D-ribosyl)imidazolium-4-carboxylate(2-) + L-aspartate + ATP(4-) => (S)-2-[5-Amino-1-(5-phospho-D-ribosyl)imidazole-4-carboxamido]succinate + ADP(3-) + 2 H+ + phosphate in the cytosol. 1-(5-Phosphoribosyl)-5-amino-4-carboxyimidazole:L-aspartate ligase (ADP-forming) (6.3.2.6), encoded by XP_007698600.1.
- ATP(4-) => 3',5'-cyclic AMP(1-) + diphosphate(3-) in the cytosol. ATP diphosphate-lyase (cyclizing; 3'.5'-cyclic-AMP-forming) (4.6.1.1), encoded by XP_007697801.1.
- 3',5'-cyclic AMP(1-) + H2O => AMP(2-) + H+ in the cytosol. adenosine 3'.5'-phosphate 5'-nucleotidohydrolase (3.1.4.17|3.1.4.53), encoded by XP_007705773.1.
- ATP(4-) + 2-formamido-N(1)-(5-phospho-D-ribosyl)acetamidine => ADP(3-) + 5-amino-1-(5-phosphonato-D-ribosyl)imidazol-3-ium + 2 H+ + phosphate in the cytosol. phosphoribosylformylglycinamidine cyclo-ligase (6.3.3.1), encoded by XP_007696448.1.
- ATP(4-) + glycine zwitterion + 5-phospho-beta-D-ribosylaminium(1-) => ADP(3-) + N(1)-(5-phospho-D-ribosyl)glycinamide(1-) + H+ + phosphate in the cytosol. 5-Phospho-D-ribosylamine:glycine ligase (ADP-forming) (6.3.4.13), encoded by XP_007696448.1.
- 10-formyltetrahydrofolate(2-) + N(1)-(5-phospho-D-ribosyl)glycinamide(1-) => N(2)-formyl-N(1)-(5-phospho-D-ribosyl)glycinamide(2-) + H+ + (6S)-5,6,7,8-tetrahydrofolate in the cytosol. 10-formyltetrahydrofolate:5'-phosphoribosylglycinamide formyltransferase (2.1.2.2), encoded by XP_007700459.1.
- ATP(4-) + N(2)-formyl-N(1)-(5-phospho-D-ribosyl)glycinamide(2-) + L-glutamine zwitterion + H2O => ADP(3-) + 2-formamido-N(1)-(5-phospho-D-ribosyl)acetamidine + L-glutamate + phosphate in the cytosol. 5'-Phosphoribosylformylglycinamide:L-glutamine amido-ligase (ADP-forming) (6.3.5.3), encoded by XP_007696910.1.
- P(1),P(4)-bis(5'-adenosyl) tetraphosphate(4-) + H2O => 2 ADP(3-) + 2 H+ in the cytosol. P1.P4-bis(5'-adenosyl)-tetraphosphate nucleotidebisphosphohydrolase (3.6.1.41) (EC 3.6.1.29), encoded by XP_007699110.1.
- adenine + 5-O-phosphonato-alpha-D-ribofuranosyl diphosphate(5-) => AMP(2-) + diphosphate(3-) in the cytosol. AMP:diphosphate phospho-D-ribosyltransferase (2.4.2.7|2.4.2.8), encoded by XP_007694971.1.
- adenosine + H2O + H+ => inosine + ammonium in the cytosol. Adenosine aminohydrolase (3.5.4.4), encoded by XP_007699610.1.
- ADP-D-ribose(2-) + H2O => AMP(2-) + alpha-D-ribose 1-phosphate(2-) + 2 H+ in the cytosol. (3.6.1.21), encoded by XP_007700446.1.
- guanosine + phosphate => guanine + alpha-D-ribose 1-phosphate(2-) in the cytosol. guanosine:phosphate D-ribosyltransferase (2.4.2.1|2.4.2.15), encoded by XP_007696588.1.
- guanine + 5-O-phosphonato-alpha-D-ribofuranosyl diphosphate(5-) => GMP(2-) + diphosphate(3-) in the cytosol. GMP:diphosphate 5-phospho-D-ribosyltransferase (2.4.2.7|2.4.2.8|2.4.2.22), encoded by XP_007694971.1.
- guanine + H2O + H+ => ammonium + 9H-xanthine in the cytosol. Guanine aminohydrolase (3.5.4.3), encoded by XP_007703074.1.
- allantoin + H2O => allantoate + H+ in the cytosol. (S)-allantoin amidohydrolase (3.5.2.5), encoded by XP_007700588.1.
- allantoate + H2O => (-)-ureidoglycolate + Urea in the cytosol. Allantoate amidinohydrolase (3.5.3.4), encoded by XP_007698090.1.
- (-)-ureidoglycolate => glyoxylate + Urea in the cytosol. (S)-ureidoglycolate urea-lyase (glyoxylate-forming) (4.3.2.3), encoded by XP_007695631.1.
- H2O + 2 H+ + Urea => CO2 + 2 ammonium in the cytosol. Urea amidohydrolase (3.5.1.5), encoded by XP_007704572.1.
- 2'-deoxyadenosine + H2O + H+ => 2'-deoxyinosine + ammonium in the cytosol. Deoxyadenosine aminohydrolase (3.5.4.4), encoded by XP_007699610.1.
- adenine + H2O + H+ => hypoxanthine + ammonium in the cytosol. Adenine aminohydrolase (3.5.4.2)_0_0_0_0_0_0_0_0_0_0_0_0_0_0_0_0_0_0_0_0, no gene assigned.

Genes: XP_007694212.1, XP_007701174.1, XP_007695503.1, XP_007700459.1, XP_007705114.1, XP_007694622.1, XP_007694971.1, XP_007703302.1, XP_007705608.1, XP_007702610.1, XP_007698840.1, XP_007705112.1, XP_007696433.1, XP_007696022.1, XP_007698539.1, XP_007698780.1, XP_007695691.1, XP_007703233.1, XP_007705773.1, XP_007704572.1, XP_007699610.1, XP_007701414.1, XP_007700446.1, XP_007699110.1, XP_007695051.1, XP_007700371.1, XP_007695669.1, XP_007697801.1, XP_007698600.1, XP_007696448.1, XP_007696399.1, XP_007694900.1, XP_007696910.1, XP_007696588.1, XP_007700588.1, XP_007698090.1, XP_007703074.1, XP_007695631.1